MapMan bin: Cell cycle organisation > cytokinesis > endoplasmic reticulum (ER) reorganisation > ER-associated protein (Reticulon)
Species: Triticum turgidum
Database: MapMan bin assignment (PLAZA 5.0)
Identifier: 13.4.5.1
Parent bin: Cell cycle organisation > cytokinesis > endoplasmic reticulum (ER) reorganisation

Genes assigned to this bin (23):
TRITD7Bv1G137390, TRITD4Bv1G105530, TRITD4Av1G071740, TRITD3Bv1G165520, TRITD1Bv1G190710, TRITD1Bv1G203300, TRITD1Av1G200110, TRITD2Av1G283150, TRITD7Av1G183310, TRITD3Av1G183910, TRITD3Bv1G015450, TRITD3Av1G062490, TRITD5Bv1G209110, TRITD3Av1G174410, TRITD3Av1G012740, TRITD2Bv1G250290, TRITD2Av1G139220, TRITD1Bv1G038670, TRITD1Av1G029530, TRITD5Av1G213400, TRITD3Bv1G068020, TRITD3Bv1G155080, TRITD1Av1G217990
